Organism: Grifola frondosa. Proteins placed by automatic annotation (unreviewed entries).

Sub-pathway: (S)-allantoin from urate
Step 1 of 3: factor independent urate hydroxylase (EC 1.7.3.3). Genes: uaZ (A0H81_06659, A0A1C7M9Q1)
  urate + O2 + H2O = 5-hydroxyisourate + H2O2 [RHEA:21368]

Pathway: urate degradation (purine metabolism) in Grifola frondosa.
